Phenylalanine metabolism in Vulpes vulpes
Subsystem of 9627 (GEMsforTrophicLevels), a genome-scale metabolic model of Vulpes vulpes. It holds 6 reactions and 3 genes.

- AKG + phenylalanine <=> glutamate + phenylpyruvate in the mitochondria. Phenylalanine Transaminase, Mitochondrial (EC 2.6.1.58), encoded by TAT or GOT2.
- NAD+ + Phenyllactate <=> H+ + NADH + phenylpyruvate in the cytosol. Formation of Phenyl-Lactate (EC 1.1.1.28), no gene assigned.
- H+ + NADPH + O2 + 3-(3-Hydroxy-Phenyl)Propionate => H2O + NADP+ + 3-(3-Hydroxy-Phenyl)Propionate Hydroxy Derivative in the cytosol. Hydroxylation of 3- (3-Hydroxyphenyl)Propionate (EC 3.1.1.4), no gene assigned. PMID 11375750.
- UDP-glucuronate + 3-(3-Hydroxy-Phenyl)Propionate Hydroxy Derivative => H+ + UDP + 3-(3-Hydroxy-Phenyl)Propionate Hydroxy Derivative Glucuronide in the cytosol. Glucuronidation of 3- (3-Hydroxyphenyl)Propionate Hydroxy Derivative, no gene assigned. PMID 11375750.
- ATP + CoA + phenylacetate => AMP + PPi + phenylacetyl-CoA in the mitochondria. Phenylacetate Coenzyme A Ligase, Mitochondrial, no gene assigned.
- glycine + phenylacetyl-CoA <=> CoA + H+ + phenylacetylglycine in the mitochondria. Glycine-N-Acetyltransferase, encoded by GLYAT. PMID 18854818, 21591676.

Genes: TAT, GOT2, GLYAT